H2-D1
Organism: Mus musculus (translated from human by orthology)
Identifier: P14426
Protein name: H-2 class I histocompatibility antigen, D-K alpha chain

Regulation collected from pathway and interaction resources:
1. Klrd1 (Natural killer cells antigen CD94) acts on H2-D1 [HINT, HPRD, Ramilowski2015, SPIKE; PMID 18083576, 18332182, 18448674, 8046333, 9405670, 16189514]
2. Src (Proto-oncogene tyrosine-protein kinase Src) acts on H2-D1 [BEL-Large-Corpus, HPRD, PhosphoPoint, PhosphoSite, SIGNOR, iPTMnet, phosphoELM; PMID 6304688, 6333425, 15212693]
3. Atm (Serine-protein kinase ATM) acts on H2-D1 [SPIKE; PMID 17525332]
4. Cd47 acts on H2-D1 [Cellinker, Wojtowicz2020; PMID 32822567]
5. Erbb2 (Receptor tyrosine-protein kinase erbB-2) acts on H2-D1 [HINT, HPRD, PhosphoPoint, Ramilowski2015; PMID 10593938]
6. Prkaca (cAMP-dependent protein kinase catalytic subunit alpha) acts on H2-D1 [HPRD, PhosphoSite, phosphoELM; PMID 6333425]
7. Prkar1a (cAMP-dependent protein kinase type I-alpha regulatory subunit) acts on H2-D1 [HPRD, PhosphoSite, iPTMnet, phosphoELM; PMID 6333425]
8. Prkca acts on H2-D1 [HPRD, HPRD-phos, PhosphoPoint, PhosphoSite, SIGNOR, iPTMnet, phosphoELM; PMID 2941417]
9. Signalling regulators without a cited paper, each inhibits H2-D1: Cd28, Cd80, Cd86, Jun, Rreb1 [Wang]
10. Signalling regulators without a cited paper, each activates H2-D1: Ido1, Ifna1, Ifna11, Ifna12, Ifna13, Ifna14, Ifna15, Ifna16, Ifna2, Ifna4, Ifna5, Ifna6, Ifna7, Ifna9, Ifnab, Ifng, Lbr, Phgdh [Wang]
11. Signalling regulators without a cited paper, each acts on H2-D1: Prkcb, Prkcd, Prkce, Prkcg, Prkx [HPRD, PhosphoSite, phosphoELM]
12. Myc (Myc proto-oncogene protein) inhibits (majority of sources) or activates H2-D1 [ExTRI, GEREDB, NTNU.Curated, SIGNOR, TRRUST, DoRothEA confidence D; PMID 1396976, 8206526, 8530149, 9839551]
13. Irf1 (Interferon regulatory factor 1) induces transcription of H2-D1 [ARACNe-GTEx, DoRothEA-A, ExTRI, HOCOMOCO, HTRI, HTRIdb, JASPAR, TRRUST, DoRothEA confidence A; PMID 11087747, 19428110, 19758196]
14. Mycn (N-myc proto-oncogene protein) inhibits (majority of sources) or activates H2-D1 [GEREDB, TRRUST, DoRothEA confidence D; PMID 1991301, 8428579, 8895520]
15. Rela (Transcription factor p65) induces transcription of H2-D1 [ExTRI, TRRUST, DoRothEA confidence D; PMID 10845913, 12574356, 19428110]
16. Gli3 (Transcription activator GLI3) represses transcription of H2-D1 [TRRUST, DoRothEA confidence D; PMID 23592762]
17. Hif1a (Hypoxia-inducible factor 1-alpha) regulates transcription of H2-D1 [HTRIdb; PMID 19828020]
18. Hivep2 (Transcription factor HIVEP2) induces transcription of H2-D1 [TRRUST, DoRothEA confidence D; PMID 1409593]
19. Hsf1 (Heat shock factor protein 1) induces transcription of H2-D1 [ExTRI, HOCOMOCO, JASPAR, TRRUST, DoRothEA confidence C; PMID 11005379]
20. Irf8 (Interferon regulatory factor 8) represses transcription of H2-D1 [GOA; PMID 1460054]
21. Pgr (Progesterone receptor) induces transcription of H2-D1 [ExTRI, NTNU.Curated; PMID 16684846]
22. Rreb1 (Ras-responsive element-binding protein 1) represses transcription of H2-D1 [ExTRI, NTNU.Curated; PMID 19890057]
23. Sp1 induces transcription of H2-D1 [RegNetwork, TRED, TRRUST, DoRothEA confidence A; PMID 11137218]
24. Yy1 (Transcriptional repressor protein YY1) induces transcription of H2-D1 [ExTRI, GEREDB, NTNU.Curated; PMID 11132148]
25. Phosphorylation at Tyr344 by Src [BEL-Large-Corpus, HPRD, PhosphoSite, SIGNOR, phosphoELM; PMID 15212693, 6304688, 6333425]
26. Binding partners, no direction known: Alk [HINT, SPIKE; PMID 29441070, 17145710]; Atf7ip [HPRD, SPIKE; PMID 15231748]; B2m [BioGRID, DIP, HINT, HPRD, IntAct, Lit-BM-17, SPIKE, Wang; PMID 12244049, 17057332, 10975842, 1525820, 8624812, 10429675, 10435578, 10540345, 10593938, 10601290, 10634787, 10843695, 10850706, 10878370, 11287414, 11323700, 11391001, 11502003, 11544315, 11584024, 11738047, 11823531, 12097420, 12391232, 12530975, 12796775, 12897781, 12939341, 1448153, 14555655, 14563323, 14734527, 15004033, 15128805, 15226359, 15494511, 15537658, 15537660, 15583017, 15657948, 15713487, 15718280, 15814707, 15837811, 15849183, 16041067, 16081817, 16089503, 16148129, 16186824, 16197958, 16221670, 16275762, 16323248, 16388312, 16455647, 16600963, 16702212, 16951352, 16962135, 16963442, 17056715, 17142892, 17259989, 17644531, 17719062, 17825839, 18270323, 18275829, 18332182, 18540051, 18549801, 18650441, 18836451, 19139173, 19167249, 19177349, 19196958, 19234124, 19307587, 19342659, 19412183, 19542454, 19605354, 19617632, 19655750, 19655751, 19698083, 19955560, 20053942, 20064447, 20064448, 20122941, 20212169, 2038058, 20483993, 20566715, 20616031, 20619457, 20806940, 20831383, 20844028, 20934997, 21124993, 21280120, 21282516, 21538979, 21543847, 21645925, 21795600, 21937447, 21943705, 22019736, 22020283, 22140258, 22160697, 22245737, 22323539, 22343629, 22645359, 22722860, 22952231, 23015716, 23042604, 23161907, 23236061, 23255554, 23521884, 23566939, 23569211, 23678186, 23698002, 23749632, 24018270, 24163410, 24192765, 24196962, 24338476, 24395804, 2450918, 24509977, 24550293, 24550723, 24563253, 24600035, 24759101, 24829406, 24886641, 24990997, 25028510, 25311806, 25348595, 25355921, 25392532, 25452463, 25471691, 25480565, 25505266, 25808313, 25855358, 2594067, 26429912, 26688548, 26748477, 26758806, 26824387, 26917722, 26983786, 27036003, 27045007, 27183386, 27183389, 27238970, 27239036, 27385781, 27638468, 27645996, 27649529, 27738054, 27903649, 28179428, 28218747, 28250417, 28552904, 28572406, 28615212, 28649982, 28686208, 28698575, 28855257, 28903331, 28931605, 28945243, 28975614, 29107940, 29209312, 29437277, 29441070, 29531227, 29735483, 29950410, 30053426, 30087171, 30315122, 30365927, 30410026, 30575715, 30617019, 30792391, 30930889, 31091334, 31226552, 31273318, 31296658, 31324691, 31396224, 31555277, 31601650, 31690625, 31694909, 31723204, 31740583, 31765434, 31803176, 31811120, 32102902, 32117305, 32161266, 32310221, 32404419, 32518267, 32532817, 32645549, 32807968, 32817371, 32913893, 33074657, 33441440, 33468649, 33521593, 33649166, 33740187, 33846289, 33945786, 33961781, 34006841, 34244493, 34280257, 34321228, 34384783, 34489470, 34506741, 34685626, 34732890, 34857854, 34967442, 35013235, 35124005, 35186375, 35255101, 35310951, 35379743, 35484264, 35547730, 35587797, 35667438, 35840635, 35851311, 35931021, 35948544, 35964029, 35985289, 36115831, 36130828, 36275878, 36302758, 36381658, 36477533, 36593402, 36761745, 36806685, 36897229, 37100770, 37217466, 37296297, 37330172, 37353482, 37490916, 37596268, 37604828, 37661929, 37811811, 37872153, 38039376, 38113889, 38377192, 38684663, 38684865, 38742159, 3878413, 7694806, 7862664, 7935798, 8624811, 8805302, 8906788, 8945469, 8955188, 8976183, 9177355, 9586631, 9741848, 9878435, 9892618, 9228302, 93026, 25740999, 26186194, 26439010, 16189514]; Bcap31 [BioGRID, HPRD, Lit-BM-17; PMID 17056546, 11163199, 19342655]; Calr [HPRD, SPIKE; PMID 8769474, 16189514]; Copb1 [HPRD, SPIKE; PMID 12582157, 16713569]; Derl1 [BioGRID, HPRD; PMID 15215855, 21245296]; H2-D1 [BioGRID, DIP, HINT, HPRD, IntAct, SPIKE; PMID 12874224, 18550825, 10843695, 11391001, 12391232, 12853576, 14563323, 15128805, 1525820, 15537658, 15814707, 16186824, 16323248, 16388312, 16455647, 16962135, 17353931, 17719062, 17825839, 18339401, 19139173, 19167249, 19307587, 19412183, 19617632, 19655750, 19655751, 19955560, 20053942, 20064447, 20122941, 20483993, 20619457, 20806940, 20831383, 21282516, 21538979, 21645925, 21937447, 22140258, 22160697, 22245737, 22952231, 23015716, 23042604, 23678186, 23698002, 24192765, 24338476, 24395804, 24829406, 25348595, 25808313, 26429912, 26917722, 27183389, 27239036, 27385781, 27903649, 28250417, 28945243, 28975614, 29209312, 29735483, 30087171, 30365927, 30930889, 31555277, 31765434, 32102902, 32161266, 32518267, 32645549, 33074657, 33649166, 33945786, 33961781, 34006841, 34321228, 34384783, 34489470, 34506741, 35013235, 35255101, 35379743, 35547730, 35840635, 35931021, 36302758, 36381658, 37490916, 37661929, 37872153, 38039376, 38113889, 38684663, 38684865, 38742159, 3878413, 7694806, 9531263, 9878435, 10190906, 15670976, 8617928, 8760804, 22802125, 28348268, 17145710]; H2-D1 [HINT, IntAct, SPIKE; PMID 17353931, 33961781, 17145710]; H2-D1 [HINT, IntAct, SPIKE; PMID 17353931, 33961781, 17145710]; H2-D1 [HINT, IntAct, SPIKE; PMID 17353931, 33961781, 17145710]; H2-D1 [HINT, IntAct, SPIKE; PMID 17353931, 33961781, 17145710]; H2-Q10 [HINT, IntAct, SPIKE; PMID 17353931, 33961781, 17145710]; H2-Q7 [HINT, IntAct, SPIKE; PMID 17353931, 33961781, 17145710]; H2-T5 [HINT, IntAct, SPIKE; PMID 17353931, 33961781, 17145710]; Hspa5 [BioGRID, HPRD; PMID 7957306]; Magea10 [HINT, HPRD, SPIKE; PMID 15537658, 19177349, 8647853, 10363990, 16189514]; Magea3 [HINT, HPRD, SPIKE; PMID 15537658, 19177349, 8647853, 10363990, 16189514]; Magea5 [HINT, HPRD, SPIKE; PMID 15537658, 19177349, 8647853, 10363990, 16189514]; Mtco2 [HINT, SPIKE; PMID 17353931, 22722860, 17145710]; Pdia3 [HINT, HPRD, SPIKE; PMID 17467700, 35948544, 9545232, 16189514]; Tap1 [HPRD, SPIKE; PMID 9103419, 16189514]; Tap2 [HPRD, SPIKE; PMID 9103419, 9551969, 16189514]; Tapbp [HINT, HPRD, IntAct, KEGG, Lit-BM-17, Wang; PMID 24163410, 29107940, 33961781, 35948544, 36115831, 8769474, 26439010]; Tapbpl [HINT, IntAct, Lit-BM-17; PMID 24163410, 26439010, 34591642]